Pathway: Valine, leucine and isoleucine biosynthesis - Leptotrichia hofstadii
KEGG pathway lhf00290
Organism: Leptotrichia hofstadii (Prokaryotes > Bacteria > Fusobacteriota > Leptotrichia)
Projected from a reference pathway through KEGG orthologs, so not all of it need apply to this organism.
Only part of this genome's gene assignments is listed here.
Class: Metabolism > Amino acid metabolism

[Valine/isoleucine biosynthesis, pyruvate => valine / 2-oxobutanoate => isoleucine (module M00019, complete in this genome)]
Step 1: Pyruvate => (S)-2-Acetolactate. (S)-2-Acetolactate + CO2 <=> 2 Pyruvate (R00226, EC 2.2.1.6). Catalysed by acetolactate synthase I/II/III large subunit: JCM16775_1011; acetolactate synthase I/III small subunit: JCM16775_1012.
Step 2: (S)-2-Acetolactate <=> 3-Hydroxy-3-methyl-2-oxobutanoic acid (R05071, EC 1.1.1.86). Catalysed by ketol-acid reductoisomerase: JCM16775_1048.
Step 3: 3-Hydroxy-3-methyl-2-oxobutanoic acid <=> (R)-2,3-Dihydroxy-3-methylbutanoate. (R)-2,3-Dihydroxy-3-methylbutanoate + NADP+ <=> 3-Hydroxy-3-methyl-2-oxobutanoic acid + NADPH + H+ (R04440, EC 1.1.1.86). Catalysed by ketol-acid reductoisomerase: JCM16775_1048.
* Alternative to steps 2-3: (S)-2-Acetolactate => (R)-2,3-Dihydroxy-3-methylbutanoate. (R)-2,3-Dihydroxy-3-methylbutanoate + NADP+ <=> (S)-2-Acetolactate + NADPH + H+ (R04439, EC 1.1.1.86). Catalysed by ketol-acid reductoisomerase: JCM16775_1048.
Step 4: (R)-2,3-Dihydroxy-3-methylbutanoate => 3-Methyl-2-oxobutanoic acid. (R)-2,3-Dihydroxy-3-methylbutanoate <=> 3-Methyl-2-oxobutanoic acid + H2O (R04441, EC 4.2.1.9). Catalysed by dihydroxy-acid dehydratase: JCM16775_1008.
Step 5: 3-Methyl-2-oxobutanoic acid => L-Valine. L-Valine + 2-Oxoglutarate <=> 3-Methyl-2-oxobutanoic acid + L-Glutamate (R01214, EC 2.6.1.42). Catalysed by branched-chain amino acid aminotransferase: JCM16775_0331.
Step 6: New starting compound: 2-Oxobutanoate => (S)-2-Aceto-2-hydroxybutanoate. Pyruvate + 2-Oxobutanoate <=> (S)-2-Aceto-2-hydroxybutanoate + CO2 (R08648, EC 2.2.1.6). Catalysed by acetolactate synthase I/II/III large subunit: JCM16775_1011; acetolactate synthase I/III small subunit: JCM16775_1012.
Step 7: (S)-2-Aceto-2-hydroxybutanoate <=> (R)-3-Hydroxy-3-methyl-2-oxopentanoate (R05069, EC 1.1.1.86). Catalysed by ketol-acid reductoisomerase: JCM16775_1048.
Step 8: (R)-3-Hydroxy-3-methyl-2-oxopentanoate <=> (R)-2,3-Dihydroxy-3-methylpentanoate. (R)-2,3-Dihydroxy-3-methylpentanoate + NADP+ <=> (R)-3-Hydroxy-3-methyl-2-oxopentanoate + NADPH + H+ (R05068, EC 1.1.1.86). Catalysed by ketol-acid reductoisomerase: JCM16775_1048.
Step 9: (R)-2,3-Dihydroxy-3-methylpentanoate => (S)-3-Methyl-2-oxopentanoic acid. (R)-2,3-Dihydroxy-3-methylpentanoate <=> (S)-3-Methyl-2-oxopentanoic acid + H2O (R05070, EC 4.2.1.9). Catalysed by dihydroxy-acid dehydratase: JCM16775_1008.
Step 10: (S)-3-Methyl-2-oxopentanoic acid => L-Isoleucine. L-Isoleucine + 2-Oxoglutarate <=> (S)-3-Methyl-2-oxopentanoic acid + L-Glutamate (R02199, EC 2.6.1.42). Catalysed by branched-chain amino acid aminotransferase: JCM16775_0331.

[Leucine biosynthesis, 2-oxoisovalerate => 2-oxoisocaproate (module M00432, complete in this genome)]
Step 1: 3-Methyl-2-oxobutanoic acid + Acetyl-CoA => alpha-Isopropylmalate. alpha-Isopropylmalate + CoA <=> Acetyl-CoA + 3-Methyl-2-oxobutanoic acid + H2O (R01213, EC 2.3.3.13). Catalysed by 2-isopropylmalate synthase: JCM16775_1015.
Step 2: alpha-Isopropylmalate <=> (2R,3S)-3-Isopropylmalate. alpha-Isopropylmalate <=> 2-Isopropylmaleate + H2O (R03968, EC 4.2.1.33). Catalysed by 3-isopropylmalate/(R)-2-methylmalate dehydratase large subunit: JCM16775_1030; 3-isopropylmalate/(R)-2-methylmalate dehydratase small subunit: JCM16775_1032. Then: (2R,3S)-3-Isopropylmalate <=> 2-Isopropylmaleate + H2O (R04001, EC 4.2.1.33). Catalysed by 3-isopropylmalate/(R)-2-methylmalate dehydratase large subunit: JCM16775_1030; 3-isopropylmalate/(R)-2-methylmalate dehydratase small subunit: JCM16775_1032.
Step 3: (2R,3S)-3-Isopropylmalate => 4-Methyl-2-oxopentanoate. (2R,3S)-3-Isopropylmalate + NAD+ <=> (2S)-2-Isopropyl-3-oxosuccinate + NADH + H+ (R04426, EC 1.1.1.85). Catalysed by 3-isopropylmalate dehydrogenase: JCM16775_1041. Then: 4-Methyl-2-oxopentanoate + CO2 <=> (2S)-2-Isopropyl-3-oxosuccinate (R01652). Non-enzymatic.

[Isoleucine biosynthesis, pyruvate => 2-oxobutanoate (module M00535, partly present)]
Step 1: Pyruvate => (R)-2-Methylmalate. Reaction R07399.
Step 2: (R)-2-Methylmalate => 2-Methylmaleate. (R)-2-Methylmalate <=> 2-Methylmaleate + H2O (R03896, EC 4.2.1.35). Catalysed by 3-isopropylmalate/(R)-2-methylmalate dehydratase large subunit: JCM16775_1030; 3-isopropylmalate/(R)-2-methylmalate dehydratase small subunit: JCM16775_1032.
Step 3: 2-Methylmaleate => D-erythro-3-Methylmalate. 2-Methylmaleate + H2O <=> D-erythro-3-Methylmalate (R03898, EC 4.2.1.35). Catalysed by 3-isopropylmalate/(R)-2-methylmalate dehydratase large subunit: JCM16775_1030; 3-isopropylmalate/(R)-2-methylmalate dehydratase small subunit: JCM16775_1032.
Step 4: D-erythro-3-Methylmalate => 2-Oxobutanoate. 2-Oxobutanoate + CO2 + NADH + H+ <=> D-erythro-3-Methylmalate + NAD+ (R00994, EC 1.1.1.85). Catalysed by 3-isopropylmalate dehydrogenase: JCM16775_1041.

[Further reactions]
* L-Threonine => 2-Oxobutanoate. L-Threonine <=> 2-Oxobutanoate + Ammonia (R00996, EC 4.3.1.19). Catalysed by threonine dehydratase: ilvA1 (JCM16775_1010).
* L-Leucine <=> 4-Methyl-2-oxopentanoate. L-Leucine + 2-Oxoglutarate <=> 4-Methyl-2-oxopentanoate + L-Glutamate (R01090, EC 2.6.1.42). Catalysed by branched-chain amino acid aminotransferase: JCM16775_0331.

[Modules complete in this genome]
* Valine/isoleucine biosynthesis, pyruvate => valine / 2-oxobutanoate => isoleucine (M00019)
* Isoleucine biosynthesis, threonine => 2-oxobutanoate => isoleucine (M00570)
* Leucine biosynthesis, 2-oxoisovalerate => 2-oxoisocaproate (M00432)
